EMBL GEMs Chryseobacterium caeni DSM 17710: Alternate Carbon Metabolism
Organism: Chryseobacterium caeni DSM 17710
92 reactions and 63 genes.
The model file names no subsystems; reactions are grouped by the subsystem or pathway that their identifiers have in BiGG, VMH, KEGG or MetaCyc, so a group may be only a fragment of its pathway.

reaction | equation | compartment | EC | gene rule | PMID
2-dehydro-D-gluconate reductase (NADPH) | H+ + NADPH + 2-Dehydro-D-gluconate -> D-Gluconate + NADP+ | cytosol | 1.1.1.215 | WP_027382626.1 | -
5-dehydro-D-gluconate reductase | 5-Dehydro-D-gluconate + H+ + NADPH <-> D-Gluconate + NADP+ | cytosol | 1.1.1.69 | WP_027383856.1 | -
Arabinose-5-phosphate isomerase | D-Ribulose 5-phosphate <-> D-Arabinose 5-phosphate | cytosol | 5.3.1.13 | WP_027382205.1 | -
Alpha-amylase | 1,4-alpha-D-glucan -> Maltohexaose | cytosol | - | WP_027384191.1 | -
Maltodextrin glucosidase (maltohexaose) | H2O + Maltohexaose -> D-Glucose + Maltopentaose | cytosol | 3.2.1.20 | WP_027382368.1 | -
Xylose isomerase | D-Glucose <-> D-Fructose | cytosol | 5.3.1.5 | WP_027382385.1 | -
Hexokinase (D-fructose:ATP) | ATP + D-Fructose -> ADP + D-Fructose 6-phosphate + H+ | cytosol | 2.7.1.4 | WP_027382030.1 | -
D-fructose 6-phosphate phosphatase | D-Fructose 6-phosphate + H2O -> D-Fructose + Phosphate | cytosol | - | WP_027382337.1 | -
Mannose-6-phosphate isomerase | D-Mannose 6-phosphate <-> D-Fructose 6-phosphate | cytosol | 5.3.1.8 | WP_027383350.1 or WP_027383694.1 or WP_051230620.1 | -
Maltodextrin glucosidase (maltopentaose) | H2O + Maltopentaose -> D-Glucose + Maltotetraose | cytosol | 3.2.1.74 | WP_027382368.1 | -
Maltodextrin glucosidase (maltotetraose) | H2O + Maltotetraose -> D-Glucose + Maltotriose | cytosol | - | WP_027382368.1 or WP_027382527.1 | -
Maltodextrin glucosidase (maltotriose) | H2O + Maltotriose -> D-Glucose + Maltose | cytosol | 3.2.1.20 | WP_027382368.1 or WP_027382527.1 | -
Maltose trehalose isomerase | Trehalose <-> Maltose | cytosol | 5.4.99.16 | WP_084403415.1 | -
Maltodextrin phosphorylase (maltoheptaose) | Maltoheptaose + Phosphate <-> D-Glucose 1-phosphate + Maltohexaose | cytosol | 2.4.1.1 | - | -
Phosphoglucomutase | D-Glucose 1-phosphate <-> D-Glucose 6-phosphate | cytosol | 5.4.2.5 | WP_027384380.1 or WP_027385028.1 | -
UDPglucose--hexose-1-phosphate uridylyltransferase | Alpha-D-Galactose 1-phosphate + UDPglucose <-> D-Glucose 1-phosphate + UDPgalactose | cytosol | 2.7.7.12 | WP_084403393.1 | -
UDPglucose 4-epimerase | UDPglucose <-> UDPgalactose | cytosol | 5.1.3.2 | WP_027382066.1 or WP_027385103.1 | -
Aldehyde dehydrogenase (propanal, NADP) | H2O + NADP+ + Propanal -> 2 H+ + NADPH + Propionate (n-C3:0) | cytosol | - | WP_027381940.1 | -
Acetate-CoA ligase (ADP-forming) | ATP + CoA + Propionate (n-C3:0) -> ADP + Phosphate + Propanoyl-CoA | cytosol | 6.2.1.13 | WP_027384430.1 | -
2-methylcitrate synthase | H2O + Oxaloacetate + Propanoyl-CoA -> 2-Methylcitrate + CoA + H+ | cytosol | 2.3.3.5 | - | -
2-methylcitrate dehydratase | 2-Methylcitrate -> Cis-2-Methylaconitate + H2O | cytosol | 4.2.1.79 | - | -
2-methylisocitrate dehydratase | Cis-2-Methylaconitate + H2O <-> Methylisocitrate | cytosol | 4.2.1.99 | WP_027383342.1 | -
Methylisocitrate lyase | Methylisocitrate <-> Pyruvate + Succinate | cytosol | 4.1.3.30 | - | -
Pyruvate synthase | 2-Oxobutanoate + CoA + Ferredoxin (oxidized form 4:2) <-> CO2 + H+ + Propanoyl-CoA + Ferredoxin (reduced form 4:2) | cytosol | - | - | -
3-methyl-2-oxopentanoate dehydrogenase (ferredoxin) | (S)-3-Methyl-2-oxopentanoate + CoA + Ferredoxin (oxidized form 4:2) <-> CO2 + H+ + 2-Methylbutanoyl-CoA + Ferredoxin (reduced form 4:2) | cytosol | - | - | -
Allantoate amidohydrolase | Allantoate + 2 H+ + 2 H2O -> CO2 + 2 Ammonium + (-)-Ureidoglycolate | cytosol | 3.5.3.9 | - | -
Altronate hydrolase | D-Altronate -> 2-Dehydro-3-deoxy-D-gluconate + H2O | cytosol | 4.2.1.7 | WP_027383864.1 | -
2-dehydro-3-deoxygluconokinase | 2-Dehydro-3-deoxy-D-gluconate + ATP -> 2-Dehydro-3-deoxy-D-gluconate 6-phosphate + ADP + H+ | cytosol | 2.7.1.45 | WP_027383859.1 | -
N-acetyl-D-mannosamine kinase | N-Acetyl-D-mannosamine + ATP -> N-Acetyl-D-mannosamine 6-phosphate + ADP + H+ | cytosol | 2.7.1.60 | - | -
N-acetylmannosamine 6-phosphate epimerase | N-Acetyl-D-mannosamine 6-phosphate <-> N-Acetyl-D-glucosamine 6-phosphate | cytosol | 5.1.3.9 | - | -
L-fucose isomerase | D Arabinose <-> D-Ribulose | cytosol | 5.3.1.3 | WP_034671554.1 | -
L-arabinose isomerase | L-Arabinose <-> L-Ribulose | cytosol | 5.3.1.4 | WP_027382355.1 | -
L-ribulokinase (L-ribulose) | ATP + L-Ribulose -> ADP + H+ + L-Ribulose 5-phosphate | cytosol | 2.7.1.16 | WP_027382357.1 | -
L-ribulose-phosphate 4-epimerase | L-Ribulose 5-phosphate <-> D-Xylulose 5-phosphate | cytosol | 5.1.3.4 | WP_027382356.1 | -
Deoxyribokinase | ATP + Deoxyribose -> 2-Deoxy-D-ribose 5-phosphate + ADP + H+ | cytosol | 2.7.1.15 | WP_027384110.1 | -
Deoxyribose-phosphate aldolase | 2-Deoxy-D-ribose 5-phosphate -> Acetaldehyde + Glyceraldehyde 3-phosphate | cytosol | 4.1.2.4 | WP_027384187.1 | -
Aldehyde dehydrogenase (acetaldehyde, NAD) | Acetaldehyde + H2O + NAD+ -> Acetate + 2 H+ + NADH | cytosol | 1.2.1.5 | WP_027381940.1 or WP_027382636.1 or WP_027385068.1 or WP_034672022.1 | -
Aldehyde dehydrogenase (acetaldehyde, NADP) | Acetaldehyde + H2O + NADP+ -> Acetate + 2 H+ + NADPH | cytosol | 1.2.1.5 | WP_027381940.1 | -
Tagatose-bisphosphate aldolase | D-Tagatose 1,6-biphosphate <-> Dihydroxyacetone phosphate + Glyceraldehyde 3-phosphate | cytosol | 4.1.2.40 | - | -
Glycerol-3-phosphate dehydrogenase (NADP) | Glycerol 3-phosphate + NADP+ <-> Dihydroxyacetone phosphate + H+ + NADPH | cytosol | 1.1.1.94 | WP_027383712.1 | -
Rhamnulose-1-phosphate aldolase | L-Rhamnulose 1-phosphate <-> Dihydroxyacetone phosphate + L-Lactaldehyde | cytosol | 4.1.2.19 | - | -
Lactaldehyde dehydrogenase | H2O + L-Lactaldehyde + NAD+ -> 2 H+ + L-Lactate + NADH | cytosol | 1.2.1.22 | WP_027381940.1 | -
Lacaldehyde reductase (S-propane-1,2-diol forming) | H+ + L-Lactaldehyde + NADH <-> (S)-Propane-1,2-diol + NAD+ | cytosol | 1.1.1.77 | WP_034672022.1 | -
Glycerol-3-phosphatase | Glycerol 3-phosphate + H2O -> Glycerol + Phosphate | cytosol | 3.1.3.21 | WP_027382337.1 | -
A-galactosidase (melibiose) | H2O + Melibiose -> D-Galactose + D-Glucose | cytosol | 3.2.1.22 | WP_027382368.1 | -
Galactokinase | ATP + D-Galactose <-> ADP + Alpha-D-Galactose 1-phosphate + H+ | cytosol | 2.7.1.6 | WP_027382339.1 | -
Galactitol-1-phosphate dehydrogenase | Galactitol 1-phosphate + NAD+ <-> H+ + NADH + D-Tagatose 6-phosphate | cytosol | 1.1.1.251, 1.1.1. | - | -
Phosphofructokinase | ATP + D-Tagatose 6-phosphate -> ADP + H+ + D-Tagatose 1,6-biphosphate | cytosol | 2.7.1.56 | WP_027384961.1 | -
Glucuronate isomerase (D-glucuronate) | D-Glucuronate <-> D-Fructuronate | cytosol | 5.3.1.12 | WP_027383857.1 | -
Mannonate oxidoreductase | D-Mannonate + NAD+ <-> D-Fructuronate + H+ + NADH | cytosol | 1.1.1.57 | - | -
Glucuronate isomerase (D-galacturonate) | D-Galacturonate <-> D-Tagaturonate | cytosol | 5.3.1.12 | WP_027383857.1 | -
Tagaturonate reductase | D-Altronate + NAD+ <-> H+ + NADH + D-Tagaturonate | cytosol | 1.1.1.58 | WP_027383863.1 | -
Hydroxypyruvate isomerase | Hydroxypyruvate <-> 2-Hydroxy-3-oxopropanoate | cytosol | 5.3.1.22 | WP_027382033.1 | -
Tartronate semialdehyde reductase | 2-Hydroxy-3-oxopropanoate + H+ + NADH <-> (R)-Glycerate + NAD+ | cytosol | 1.1.1.60 | - | -
Hydroxypyruvate reductase (NADH) | H+ + Hydroxypyruvate + NADH -> (R)-Glycerate + NAD+ | cytosol | 1.1.1.81 | WP_027382190.1 or WP_027382626.1 or WP_027383474.1 | -
Hydroxypyruvate reductase (NADPH) | H+ + Hydroxypyruvate + NADPH -> (R)-Glycerate + NADP+ | cytosol | 1.1.1.81 | WP_027382626.1 | -
L-idonate 5-dehydrogenase | 5-Dehydro-D-gluconate + H+ + NADH <-> L-Idonate + NAD+ | cytosol | 1.1.1.366 | - | -
B-galactosidase | H2O + Lactose -> D-Galactose + D-Glucose | cytosol | 3.2.1.23 | WP_027384057.1 or WP_034671295.1 | -
B-galactosidase | H2O + Lactose -> D-Galactose + D-Glucose | periplasm | 3.2.1.23 | WP_027384057.1 | -
Lyxose isomerase | L-Lyxose -> L-Xylulose | cytosol | 5.3.1.- | - | -
L-xylulokinase | ATP + L-Xylulose -> ADP + H+ + L-Xylulose 5-phosphate | cytosol | 2.7.1.53 | WP_027382357.1 | -
L-xylulose 5-phosphate 3-epimerase | L-Xylulose 5-phosphate -> L-Ribulose 5-phosphate | cytosol | 5.1.3.22 | WP_027382356.1 | -
Malate decarboxylating oxidoreductase (decarboxylating) | D-Malate + NAD+ -> CO2 + NADH + Pyruvate | cytosol | 1.1.1.83 | - | -
Maltodextrin glucosidase (maltoheptaose) | H2O + Maltoheptaose -> D-Glucose + Maltohexaose | cytosol | 3.2.1.20 | WP_027382368.1 | -
Methylmalonyl-CoA mutase | Succinyl-CoA -> (S)-Methylmalonyl-CoA | cytosol | - | WP_027382957.1 | -
Methylmalonyl-CoA decarboxylase | H+ + (S)-Methylmalonyl-CoA -> CO2 + Propanoyl-CoA | cytosol | 4.1.1.9 | - | -
Methylmalonyl-CoA epimerase | (R)-Methylmalonyl-CoA <-> (S)-Methylmalonyl-CoA | cytosol | 5.1.99.1 | WP_027381887.1 | -
Methylmalonyl-CoA mutase | Succinyl-CoA -> (R)-Methylmalonyl-CoA | cytosol | 5.4.99.2 | WP_027382957.1 | -
D-mannonate hydrolyase | D-Mannonate -> 2-Dehydro-3-deoxy-D-gluconate + H2O | cytosol | 4.2.1.8 | WP_027382382.1 | -
Phenylacetate-CoA ligase | ATP + CoA + Phenylacetic acid -> AMP + Phenylacetyl-CoA + Diphosphate | cytosol | 6.2.1.30 | - | -
Ring 1,2-phenylacetyl-CoA epoxidase (NADPH) | H+ + NADPH + O2 + Phenylacetyl-CoA -> H2O + NADP+ + Ring 1,2-epoxyphenylacetyl-CoA | cytosol | - | WP_027383195.1 and WP_027383196.1 and WP_027383197.1 and WP_027384314.1 and WP_034671529.1 | -
Ring 1,2-epoxyphenylacetyl-CoA isomerase (oxepin-CoA forming) | Ring 1,2-epoxyphenylacetyl-CoA <-> 2-oxepin-2(3H)-ylideneacetyl-CoA | cytosol | - | WP_027384768.1 | -
Oxepin-CoA hydrolase/ 3-oxo-5,6-dehydrosuberyl-CoA semialdehyde dehydrogenase (NADP+) | 2-oxepin-2(3H)-ylideneacetyl-CoA + 2 H2O + NADP+ -> 3-oxo-5,6-dehydrosuberyl-CoA + 2 H+ + NADPH | cytosol | - | WP_034671530.1 | -
3-oxo-5,6-dehydrosuberyl-CoA thiolase | 3-oxo-5,6-dehydrosuberyl-CoA + CoA -> 2,3-dehydroadipyl-CoA + Acetyl-CoA | cytosol | 2.3.1.223 | WP_027383199.1 and WP_027384768.1 | -
2,3-dehydroadipyl-CoA hydratase | 2,3-dehydroadipyl-CoA + H2O <-> (3S)-3-Hydroxyadipyl-CoA | cytosol | 4.2.1.17 | - | -
3-hydroxyadipyl-CoA dehydrogenase (NAD+) | (3S)-3-Hydroxyadipyl-CoA + NAD+ <-> H+ + NADH + 3-Oxoadipyl-CoA | cytosol | 1.1.1.35 | - | -
Phosphoglycolate phosphatase | 2-Phosphoglycolate + H2O -> Glycolate + Phosphate | cytosol | 3.1.3.18 | WP_027383497.1 or WP_027383948.1 or WP_027384380.1 | -
Phosphomannomutase | D-Mannose 1-phosphate <-> D-Mannose 6-phosphate | cytosol | 5.4.2.8 | WP_027383149.1 or WP_034671267.1 | -
Mannose 6-phosphate phosphatase | H2O + D-Mannose 6-phosphate -> D-Mannose + Phosphate | cytosol | - | WP_027382337.1 | -
Hexokinase (D-mannose:ATP) | ATP + D-Mannose -> ADP + H+ + D-Mannose 6-phosphate | cytosol | 2.7.1.7 | - | -
L-rhamnose isomerase | L-Rhamnose <-> L-Rhamnulose | cytosol | 5.3.1.14 | WP_027382295.1 | -
Rhamnulokinase | ATP + L-Rhamnulose -> ADP + H+ + L-Rhamnulose 1-phosphate | cytosol | 2.7.1.5 | - | -
Trehalose-6-phosphate hydrolase | H2O + Alpha,alpha'-Trehalose 6-phosphate -> D-Glucose 6-phosphate + D-Glucose | cytosol | 3.2.1.93 | WP_027382527.1 or WP_027385006.1 | -
Alpha,alpha-trehalase | H2O + Trehalose -> 2 D-Glucose | cytosol | 3.2.1.28 | WP_027384129.1 | -
Alpha,alpha-trehalase (periplasm) | H2O + Trehalose -> 2 D-Glucose | periplasm | 3.2.1.28 | WP_027384129.1 | -
UDPgalactose pyrophosphohydrolase | H2O + UDPgalactose -> Alpha-D-Galactose 1-phosphate + 2 H+ + UMP | periplasm | 3.6.1.45 | WP_027383656.1 | -
D-galactose 1-phosphatase | Alpha-D-Galactose 1-phosphate + H2O -> D-Galactose + Phosphate | periplasm | 3.1.3.94 | WP_027382489.1 | -
UDPglucose pyrophosphohydrolase | H2O + UDPglucose -> D-Glucose 1-phosphate + 2 H+ + UMP | periplasm | 3.6.1.9 | WP_027383656.1 | -
Xylose isomerase | D-Xylose <-> D-Xylulose | cytosol | 5.3.1.5 | WP_027382385.1 | -
Xylulokinase | ATP + D-Xylulose -> ADP + H+ + D-Xylulose 5-phosphate | cytosol | 2.7.1.17 | WP_027382357.1 or WP_027382386.1 | -
Ribose 5-phosphate phosphatase | H2O + Alpha-D-Ribose 5-phosphate -> Phosphate + D-Ribose | cytosol | - | WP_027382337.1 | -
Ribokinase | ATP + D-Ribose -> ADP + H+ + Alpha-D-Ribose 5-phosphate | cytosol | 2.7.1.15 | WP_027384110.1 | -